Thiamine diphosphate biosynthesis in Stenotrophomonas chelatiphaga

Class: Cofactor biosynthesis. Proteins placed by automatic annotation (unreviewed entries).

Sub-pathway: thiamine phosphate from 4-amino-2-methyl-5-diphosphomethylpyrimidine and 4-methyl-5-(2-phosphoethyl)-thiazole
Step 1 of 1: thiamine phosphate synthase (EC 2.5.1.3). Genes: thiE (ABB28_13795, A0A0R0CS31)
  2-[(2R,5Z)-2-carboxy-4-methylthiazol-5(2H)-ylidene]ethyl phosphate + 4-amino-2-methyl-5-(diphosphooxymethyl)pyrimidine + 2 H(+) = thiamine phosphate + CO2 + diphosphate [RHEA:47844]
  4-methyl-5-(2-phosphooxyethyl)-thiazole + 4-amino-2-methyl-5-(diphosphooxymethyl)pyrimidine + H(+) = thiamine phosphate + diphosphate [RHEA:22328]
  2-(2-carboxy-4-methylthiazol-5-yl)ethyl phosphate + 4-amino-2-methyl-5-(diphosphooxymethyl)pyrimidine + 2 H(+) = thiamine phosphate + CO2 + diphosphate [RHEA:47848]

Sub-pathway: thiamine diphosphate from thiamine phosphate
Step 1 of 1: thiamine-phosphate kinase (EC 2.7.4.16). Genes: thiL (ABB28_06145, A0A0R0D0P0)
  thiamine phosphate + ATP = thiamine diphosphate + ADP [RHEA:15913]

Not placed at a step:
Member: phosphomethylpyrimidine synthase (EC 4.1.99.17). Genes: thiC (ABB28_13920, A0A0R0D4L6)
  5-amino-1-(5-phospho-beta-D-ribosyl)imidazole + S-adenosyl-L-methionine = 4-amino-2-methyl-5-(phosphooxymethyl)pyrimidine + CO + 5'-deoxyadenosine + formate + L-methionine + 3 H(+) [RHEA:24840]
Member: thiazole synthase (EC 2.8.1.10). Genes: thiG (ABB28_16075, A0A0R0CRS7)
  [ThiS sulfur-carrier protein]-C-terminal-Gly-aminoethanethioate + 2-iminoacetate + 1-deoxy-D-xylulose 5-phosphate = [ThiS sulfur-carrier protein]-C-terminal Gly-Gly + 2-[(2R,5Z)-2-carboxy-4-methylthiazol-5(2H)-ylidene]ethyl phosphate + 2 H2O + H(+) [RHEA:26297]
Other members. Genes: ABB28_11795 (A0A0R0CV99)
